Membrane bioenergetics in Prolixibacter bellariivorans ATCC BAA 1284
Subsystem of EMBL GEMs Prolixibacter bellariivorans ATCC BAA 1284, a genome-scale metabolic model of Prolixibacter bellariivorans ATCC BAA 1284. It holds 3 reactions and 2 genes.
The model file names no subsystems; reactions are grouped by the subsystem or pathway that their identifiers have in BiGG, VMH, KEGG or MetaCyc, so a group may be only a fragment of its pathway.

- FMN + H+ + Nicotinamide adenine dinucleotide phosphate - reduced → Nicotinamide adenine dinucleotide phosphate + Flavin mononucleotide reduced in the cytosol. FMN reductase  NADPH dependent, encoded by WP_025865171.1.
- 4 H+ [cytosol] + 0.5 O2 [cytosol] + Menaquinol 7 [cytosol] → H2O [cytosol] + 4 H+ [extracellular space] + Menaquinone 7 [cytosol]. Menauinol oxidase  72 protons, no gene assigned.
- H+ + Nicotinamide adenine dinucleotide - reduced + Menaquinone 7 → Nicotinamide adenine dinucleotide + Menaquinol 7 in the cytosol. NADH dehydrogenase  Menaquinone 7  no proton, encoded by WP_025864741.1.